One subsystem of EMBL GEMs Spiroplasma syrphidicola EA 1, a genome-scale metabolic model of Spiroplasma syrphidicola EA 1: 12 reactions and 7 genes.
The model file names no subsystems; reactions are grouped by the subsystem or pathway that their identifiers have in BiGG, VMH, KEGG or MetaCyc, so a group may be only a fragment of its pathway.

1. Aminoimidazole riboside kinase
   ATP + Aminoimidazole-riboside → ADP + 5-amino-1-(5-phospho-D-ribosyl)imidazole + H+  (cytosol)

2. CTP synthase (glutamine), EC 6.3.4.2
   ATP + L-Glutamine + H2O + UTP → ADP + CTP + L-Glutamate + 2 H+ + Phosphate  (cytosol)
   Genes: WP_016340440.1

3. Phosphoribosylaminoimidazolesuccinocarboxamide synthase, EC 6.3.2.6
   5-amino-1-(5-phospho-D-ribosyl)imidazole-4-carboxylate + L-Aspartate + ATP → (S)-2-[5-Amino-1-(5-phospho-D-ribosyl)imidazole-4-carboxamido]succinate + ADP + H+ + Phosphate  (cytosol)

4. Adenylosuccinate lyase, EC 4.3.2.2
   (S)-2-[5-Amino-1-(5-phospho-D-ribosyl)imidazole-4-carboxamido]succinate ⇌ 5-Amino-1-(5-Phospho-D-ribosyl)imidazole-4-carboxamide + Fumarate  (cytosol)
   Genes: WP_016340442.1

5. Adenylsuccinate lyase, EC 4.3.2.2
   N6-(1,2-Dicarboxyethyl)-AMP ⇌ AMP + Fumarate  (cytosol)
   Genes: WP_016340442.1

6. Adenylosuccinate synthase, EC 6.3.4.4
   L-Aspartate + GTP + IMP → N6-(1,2-Dicarboxyethyl)-AMP + GDP + 2 H+ + Phosphate  (cytosol)
   Genes: WP_016340441.1

7. Guanylate kinase  GMPdATP, EC 2.7.4.8
   DATP + GMP ⇌ DADP + GDP  (cytosol)
   Genes: WP_016340565.1

8. GMP reductase, EC 1.7.1.7
   GMP + 2 H+ + NADPH → IMP + NADP+ + Ammonium  (cytosol)
   Genes: WP_016340631.1

9. IMP cyclohydrolase, EC 3.5.4.10
   H2O + IMP ⇌ 5-Formamido-1-(5-phospho-D-ribosyl)imidazole-4-carboxamide  (cytosol)

10. IMP dehydrogenase, EC 1.1.1.205
   H2O + IMP + NAD+ → H+ + NADH + Xanthosine 5'-phosphate  (cytosol)
   Genes: WP_016341239.1

11. GMP synthase, EC 6.3.5.2
   ATP + Ammonium + Xanthosine 5'-phosphate → AMP + GMP + 2 H+ + Diphosphate  (cytosol)
   Genes: WP_016340513.1

12. GMP synthase, EC 6.3.5.2
   ATP + L-Glutamine + H2O + Xanthosine 5'-phosphate → AMP + L-Glutamate + GMP + 2 H+ + Diphosphate  (cytosol)
   Genes: WP_016340513.1

Genes: WP_016340442.1, WP_016340441.1, WP_016340440.1, WP_016340565.1, WP_016340631.1, WP_016340513.1, WP_016341239.1

Subsystem: Purine and Pyrimidine Biosynthesis